FMN biosynthesis in Chitinibacter fontanus

Class: Cofactor biosynthesis. Proteins placed by automatic annotation (unreviewed entries).

Sub-pathway: FMN from riboflavin (ATP route)
Step 1 of 1: riboflavin kinase (EC 2.7.1.26); FAD synthase (EC 2.7.7.2). Genes: HZU75_16175 (A0A7D5VC80)
  riboflavin + ATP = FMN + ADP + H(+) [RHEA:14357]
  FMN + ATP + H(+) = FAD + diphosphate [RHEA:17237]
